L-isoleucine biosynthesis in Pedobacter frigiditerrae

Class: Amino-acid biosynthesis. Proteins placed by automatic annotation (unreviewed entries).

Sub-pathway: 2-oxobutanoate from L-threonine
Step 1 of 1: threonine ammonia-lyase (EC 4.3.1.19). Genes: ilvA (EZ428_11205, A0A4V2MIY4)
  L-threonine = 2-oxobutanoate + NH4(+) [RHEA:22108]

Sub-pathway: L-isoleucine from 2-oxobutanoate
Step 1 of 4: acetolactate synthase (EC 2.2.1.6). Genes: ilvN (EZ428_11160, A0A4R0MZ86), ilvB (EZ428_11155, A0A4V6N5S5)
  2 pyruvate + H(+) = (2S)-2-acetolactate + CO2 [RHEA:25249]
Step 2 of 4: ketol-acid reductoisomerase (NADP(+)) (EC 1.1.1.86); ketol-acid reductoisomerase [NAD(P)(+)] (EC 1.1.1.383). Genes: ilvC (EZ428_11165, A0A4R0MY90)
  (2R)-2,3-dihydroxy-3-methylbutanoate + NADP(+) = (2S)-2-acetolactate + NADPH + H(+) [RHEA:22068]
  (2R,3R)-2,3-dihydroxy-3-methylpentanoate + NADP(+) = (S)-2-ethyl-2-hydroxy-3-oxobutanoate + NADPH + H(+) [RHEA:13493]
Step 3 of 4: dihydroxy-acid dehydratase (EC 4.2.1.9). Genes: ilvD (EZ428_11145, A0A4R0N1V1)
  (2R,3R)-2,3-dihydroxy-3-methylpentanoate = (S)-3-methyl-2-oxopentanoate + H2O [RHEA:27694]
  (2R)-2,3-dihydroxy-3-methylbutanoate = 3-methyl-2-oxobutanoate + H2O [RHEA:24809]
Step 4 of 4: branched-chain-amino-acid transaminase (EC 2.6.1.42). Genes: EZ428_00895 (A0A4R0N0U9)
  L-leucine + 2-oxoglutarate = 4-methyl-2-oxopentanoate + L-glutamate [RHEA:18321]
  L-valine + 2-oxoglutarate = 3-methyl-2-oxobutanoate + L-glutamate [RHEA:24813]
  L-isoleucine + 2-oxoglutarate = (S)-3-methyl-2-oxopentanoate + L-glutamate [RHEA:24801]
Step 4 of 4: branched-chain-amino-acid transaminase (EC 2.6.1.42). Genes: ilvE (EZ428_11140, A0A4R0MZA7)
  L-valine + 2-oxoglutarate = 3-methyl-2-oxobutanoate + L-glutamate [RHEA:24813]
  L-leucine + 2-oxoglutarate = 4-methyl-2-oxopentanoate + L-glutamate [RHEA:18321]
  L-isoleucine + 2-oxoglutarate = (S)-3-methyl-2-oxopentanoate + L-glutamate [RHEA:24801]
